Amino acid metabolism > biosynthesis > glutamate family > glutamate-derived amino acids > gamma-aminobutyrate (GABA) > glutamate decarboxylase
Avicennia marina, MapMan bin assignment (PLAZA 5.0)

Identifier: 4.1.1.1.3.1
Parent bin: Amino acid metabolism > biosynthesis > glutamate family > glutamate-derived amino acids > gamma-aminobutyrate (GABA)

Genes assigned to this bin (3):
- MSTRG.2637
- MSTRG.3680
- MSTRG.23198
